Inositol phosphate metabolism - Nibricoccus aquaticus HZ-65
KEGG pathway vbh00562
Organism: Nibricoccus aquaticus HZ-65 (Prokaryotes > Bacteria > Verrucomicrobiota > Nibricoccus)
The steps and any description are KEGG's general ones. This genome's genes are matched to them by orthology.
Class: Metabolism > Carbohydrate metabolism

[Reactions]
1D-myo-Inositol 3-phosphate => myo-Inositol. 1D-myo-Inositol 3-phosphate + H2O <=> myo-Inositol + Orthophosphate (R01187, EC 3.1.3.25). Catalysed by myo-inositol-1(or 4)-monophosphatase: CMV30_03275.
Inositol 1-phosphate => myo-Inositol. Inositol 1-phosphate + H2O <=> myo-Inositol + Orthophosphate (R01185, EC 3.1.3.25). Catalysed by myo-inositol-1(or 4)-monophosphatase: CMV30_03275.
Glycerone phosphate => D-Glyceraldehyde 3-phosphate. D-Glyceraldehyde 3-phosphate <=> Glycerone phosphate (R01015, EC 5.3.1.1). Catalysed by triosephosphate isomerase (TIM): CMV30_05110.
myo-Inositol 4-phosphate => myo-Inositol. myo-Inositol 4-phosphate + H2O <=> myo-Inositol + Orthophosphate (R01186, EC 3.1.3.25). Catalysed by myo-inositol-1(or 4)-monophosphatase: CMV30_03275.
Phytic acid => D-myo-Inositol 1,2,4,5,6-pentakisphosphate. Phytic acid + H2O <=> D-myo-Inositol 1,2,4,5,6-pentakisphosphate + Orthophosphate (R03371, EC 3.1.3.8). Catalysed by 3-phytase: CMV30_16150.
